RNA biosynthesis > transcriptional regulation > transcription factor (BBR/BPC)
Gossypium hirsutum, MapMan bin assignment (PLAZA 5.0)

Identifier: 15.5.32
Parent bin: RNA biosynthesis > transcriptional regulation

Genes assigned to this bin (15):
- Gohir.A04G143500
- Gohir.A08G152450
- Gohir.A04G143400
- Gohir.A03G113332
- Gohir.D01G135000
- Gohir.D01G101100
- Gohir.A01G112800
- Gohir.D02G137700
- Gohir.D04G187800
- Gohir.A13G086445
- Gohir.D08G173450
- Gohir.A12G204500
- Gohir.D12G206900
- Gohir.D04G187002
- Gohir.A01G143100
